A KEGG organism pathway
Organism: Burkholderia plantarii ATCC 43733 (Prokaryotes > Bacteria > Betaproteobacteria > Burkholderia)
Projected from a reference pathway through KEGG orthologs, so not all of it need apply to this organism.

## Reaction sequence 1
1) Nitrate => Nitrite. Nitrite + Acceptor + H2O <=> Nitrate + Reduced acceptor (R00798, EC 1.7.99.-). Catalysed by nitrate reductase / nitrite oxidoreductase, alpha subunit: bpln_2g23590; nitrate reductase / nitrite oxidoreductase, beta subunit: bpln_2g23600; nitrate reductase gamma subunit: bpln_2g23620. Alternatively: Nitrate + Hydroquinone <=> Nitrite + Quinone + H2O (R09497, EC 1.7.5.1). Catalysed by nitrate reductase / nitrite oxidoreductase, alpha subunit: bpln_2g23590; nitrate reductase / nitrite oxidoreductase, beta subunit: bpln_2g23600; nitrate reductase gamma subunit: bpln_2g23620.
2) Nitrite => Ammonia. Ammonia + 3 NAD+ + 2 H2O <=> Nitrite + 3 NADH + 3 H+ (R00787, EC 1.7.1.15). Catalysed by nitrite reductase (NADH) large subunit: bpln_2g17480; nitrite reductase (NADH) small subunit: bpln_2g17470.

## Further reactions
- Ammonia => L-Glutamine. ATP + L-Glutamate + Ammonia <=> ADP + Orthophosphate + L-Glutamine (R00253, EC 6.3.1.2). Catalysed by glutamine synthetase: bpln_1g25920, bpln_1g26030, bpln_2g20640.
- L-Glutamate <=> Ammonia. L-Glutamate + NAD+ + H2O <=> 2-Oxoglutarate + Ammonia + NADH + H+ (R00243, EC 1.4.1.3). Catalysed by glutamate dehydrogenase (NAD(P)+): bpln_1g05310.
- L-Glutamate <=> Ammonia. L-Glutamate + NADP+ + H2O <=> 2-Oxoglutarate + Ammonia + NADPH + H+ (R00248, EC 1.4.1.13, 1.4.1.3). Catalysed by glutamate dehydrogenase (NAD(P)+): bpln_1g05310; glutamate synthase (NADPH) large chain: bpln_1g03020; glutamate synthase (NADPH) small chain: bpln_1g03030.
- L-Glutamine => L-Glutamate. 2 L-Glutamate + NADP+ <=> L-Glutamine + 2-Oxoglutarate + NADPH + H+ (R00114, EC 1.4.1.13). Catalysed by glutamate synthase (NADPH) large chain: bpln_1g03020; glutamate synthase (NADPH) small chain: bpln_1g03030.
- CO2 => HCO3-. HCO3- + H+ <=> CO2 + H2O (R10092, EC 4.2.1.1). Catalysed by carbonic anhydrase: bpln_1g13570, bpln_1g27110, bpln_1g33170, bpln_2g17740; carbonic anhydrase: bpln_1g25340.
- HCO3- + Cyanate => Carbamate. Cyanate + H+ + HCO3- <=> CO2 + Carbamate (R03546, EC 4.2.1.104). Catalysed by cyanate lyase: bpln_2g17750.
- Hydroxylamine => Ammonia. Ammonia + NAD+ + H2O <=> Hydroxylamine + NADH + H+ (R00143, EC 1.7.99.1). Catalysed by hydroxylamine reductase: bpln_2g06350.
- 2-Nitropropane => Nitrite. Ethylnitronate + Oxygen + Reduced FMN <=> Acetaldehyde + Nitrite + FMN + H2O (R00025, EC 1.13.12.16). Catalysed by nitronate monooxygenase: bpln_1g01810, bpln_1g16220, bpln_1g20100, bpln_1g33390.
- Formamide => Ammonia + Formate. Formamide + H2O <=> Formate + Ammonia (R00524, EC 3.5.1.49). Catalysed by formamidase: bpln_1g25070.
- Nitrile => Ammonia. Nitrile + 2 H2O <=> Carboxylate + Ammonia (R00540, EC 3.5.5.1). Catalysed by nitrilase: bpln_1g01340, bpln_1p0470, bpln_2g03860, bpln_2g10140, bpln_2g11540.

## Other genes on the map
- bpln_2g17490: Nitrate transporter [K02575]
- bpln_2g23630: Nitrate/nitrite transporter [K02575]

The pathway described above: Nitrogen metabolism - Burkholderia plantarii ATCC 43733
KEGG pathway bpla00910
Class: Metabolism > Energy metabolism

## Modules complete in this genome
- Dissimilatory nitrate reduction, nitrate => ammonia (M00530)
